A KEGG organism pathway
Organism: Candidatus Borrelia fainii (Prokaryotes > Bacteria > Spirochaetota > Borrelia)
The steps and any description are KEGG's general ones. This genome's genes are matched to them by orthology.

Reactions:
* Carbamoyl phosphate => L-Citrulline. Carbamoyl phosphate + L-Ornithine <=> Orthophosphate + L-Citrulline (R01398, EC 2.1.3.3). Catalysed by ornithine carbamoyltransferase: arcB (BOFE_00130).
* Ammonia <=> Carbamoyl phosphate. ATP + Ammonia + HCO3- <=> ADP + Carbamoyl phosphate + H2O (R00150, EC 2.7.2.2). Catalysed by carbamate kinase: yqeA (BOFE_00110).
* L-Arginine <=> L-Citrulline. L-Arginine + H2O <=> L-Citrulline + Ammonia (R00552, EC 3.5.3.6). Catalysed by arginine deiminase: arcA (BOFE_00140).

This pathway is Arginine biosynthesis - Candidatus Borrelia fainii.
KEGG pathway bfai00220
Class: Metabolism > Amino acid metabolism
